# Secondary metabolism > phenolics > p-coumaroyl-CoA biosynthesis > phenylalanine ammonia lyase activity > substrate adaptor of regulatory SCF ubiquitin ligase (KFB-PAL)

Organism: Triticum aestivum
Source: MapMan bin assignment (PLAZA 5.0)

Genes assigned to this bin (11):
LOC123130558, LOC123096199, LOC123091211, TraesCS6D03G0369900, LOC123086768, LOC123159920, LOC123167515, LOC123096198, LOC123086770, LOC123091213, LOC123134065

Identifier: 9.2.1.1.2
Parent bin: Secondary metabolism > phenolics > p-coumaroyl-CoA biosynthesis > phenylalanine ammonia lyase activity
